Myo-inositol degradation into D-glucuronate in Pyrenophora seminiperda CCB06

Class: Polyol metabolism. Proteins placed by automatic annotation (unreviewed entries).

Sub-pathway: D-glucuronate from myo-inositol
Step 1 of 1: inositol oxygenase (EC 1.13.99.1). Genes: GMOD_00005844 (A0A3M7MAA8)
  myo-inositol + O2 = D-glucuronate + H2O + H(+) [RHEA:23696]
